RNA processing > pre-RNA splicing > U2-type-intron-specific major spliceosome > U5 small nuclear ribonucleoprotein particle (snRNP) > protein factor (PRPF8/SUS2)
Glycine max, MapMan bin assignment (MapMan store resource 533)

Identifier: 16.1.1.4.4
Parent bin: RNA processing > pre-RNA splicing > U2-type-intron-specific major spliceosome > U5 small nuclear ribonucleoprotein particle (snRNP)

Genes assigned to this bin (2):
- LOC100804026 (pre-mRNA-processing-splicing factor 8A)
- LOC100814404 (pre-mRNA-processing-splicing factor 8A)
